PpGpp biosynthesis in Vreelandella azerica

Class: Purine metabolism. Proteins placed by automatic annotation (unreviewed entries).

Sub-pathway: ppGpp from GDP
Step 1 of 1: guanosine-3',5'-bis(diphosphate) 3'-diphosphatase (EC 3.1.7.2). Genes: HLB35_13635 (A0A7Y3TYX5)
  guanosine 3',5'-bis(diphosphate) + H2O = GDP + diphosphate + H(+) [RHEA:14253]
